Phospholipid metabolism in Streptomyces echinatus

Class: Lipid metabolism. Proteins placed by automatic annotation (unreviewed entries).

Member: CDP-diacylglycerol--glycerol-3-phosphate 1-phosphatidyltransferase (EC 2.7.8.5). Genes: FHS34_005536 (A0A7W9USX7)
  a CDP-1,2-diacyl-sn-glycerol + sn-glycerol 3-phosphate = a 1,2-diacyl-sn-glycero-3-phospho-(1'-sn-glycero-3'-phosphate) + CMP + H(+) [RHEA:12593]
Other members. Genes: FHS34_001740 (A0A7W9PR82)
